Organism: Martinezella miluonensis. Proteins placed by automatic annotation (unreviewed entries).

Sub-pathway: N(2)-acetyl-L-ornithine from L-glutamate
Step 1 of 4: amino-acid N-acetyltransferase (EC 2.3.1.1); glutamate N-acetyltransferase (EC 2.3.1.35). Genes: argJ (GA0061102_106122, A0A1C3X6D9)
  L-glutamate + acetyl-CoA = N-acetyl-L-glutamate + CoA + H(+) [RHEA:24292]
  N(2)-acetyl-L-ornithine + L-glutamate = N-acetyl-L-glutamate + L-ornithine [RHEA:15349]
Step 2 of 4: acetylglutamate kinase (EC 2.7.2.8). Genes: argB (GA0061102_1001151, A0A1C3TXU7)
  N-acetyl-L-glutamate + ATP = N-acetyl-L-glutamyl 5-phosphate + ADP [RHEA:14629]
Step 3 of 4: N-acetyl-gamma-glutamyl-phosphate reductase (EC 1.2.1.38). Genes: argC (GA0061102_102571, A0A1C3W9W5)
  N-acetyl-L-glutamate 5-semialdehyde + phosphate + NADP(+) = N-acetyl-L-glutamyl 5-phosphate + NADPH + H(+) [RHEA:21588]
Step 4 of 4: acetylornithine transaminase (EC 2.6.1.11). Genes: argD (GA0061102_100192, A0A1C3TWB3)
  N(2)-acetyl-L-ornithine + 2-oxoglutarate = N-acetyl-L-glutamate 5-semialdehyde + L-glutamate [RHEA:18049]

Sub-pathway: carbamoyl phosphate from bicarbonate
Step 1 of 1: carbamoyl-phosphate synthase (glutamine-hydrolyzing) (EC 6.3.5.5). Genes: carA (GA0061102_101978, A0A1C3VXM1)
  hydrogencarbonate + L-glutamine + 2 ATP + H2O = carbamoyl phosphate + L-glutamate + 2 ADP + phosphate + 2 H(+) [RHEA:18633]
  L-glutamine + H2O = L-glutamate + NH4(+) [RHEA:15889]
Step 1 of 1: carbamoyl-phosphate synthase (glutamine-hydrolyzing) (EC 6.3.5.5); carbamoyl-phosphate synthase (ammonia) (EC 6.3.4.16). Genes: carB (GA0061102_101987, A0A1C3VXT2)
  hydrogencarbonate + L-glutamine + 2 ATP + H2O = carbamoyl phosphate + L-glutamate + 2 ADP + phosphate + 2 H(+) [RHEA:18633]
  hydrogencarbonate + NH4(+) + 2 ATP = carbamoyl phosphate + 2 ADP + phosphate + 2 H(+) [RHEA:18029]

Sub-pathway: L-arginine from L-ornithine and carbamoyl phosphate
Step 2 of 3: argininosuccinate synthase (EC 6.3.4.5). Genes: argG (GA0061102_101647, A0A1C3VPU3)
  L-citrulline + L-aspartate + ATP = 2-(N(omega)-L-arginino)succinate + AMP + diphosphate + H(+) [RHEA:10932]
Step 3 of 3: argininosuccinate lyase (EC 4.3.2.1). Genes: argH (GA0061102_103459, A0A1C3WNX4), argH (GA0061102_104329, A0A1C3WX20)
  2-(N(omega)-L-arginino)succinate = fumarate + L-arginine [RHEA:24020]

Pathway: L-arginine biosynthesis (amino-acid biosynthesis) in Martinezella miluonensis.
